One subsystem of Gut microbiome atlas model msp_0447, a genome-scale metabolic model of Firmicutes bacterium CAG:272 (metagenomic species pangenome msp_0447): 21 reactions.
The model file names no subsystems; reactions are grouped by the subsystem or pathway that their identifiers have in BiGG, VMH, KEGG or MetaCyc, so a group may be only a fragment of its pathway.

1. GTP:oxaloacetate carboxy-lyase (transphosphorylating), EC 4.1.1.32
   Oxaloacetate + GTP + H+ -> CO2 + GDP + Phosphoenolpyruvate  (cytosol)

2. ATP:pyruvate O2-phosphotransferase, EC 2.7.1.40
   ADP + Phosphoenolpyruvate -> ATP + Pyruvate  (cytosol)

3. (S)-Lactate:NAD+ oxidoreductase, EC 1.1.1.27
   NADH + Pyruvate + H+ -> NAD + L-Lactate  (cytosol)

4. pyruvate:ferredoxin 2-oxidoreductase (CoA-acetylating), EC 1.2.7.1
   CoA + Pyruvate + 2 Oxidizedferredoxin -> CO2 + Acetyl-CoA + 2 H+ + 2 Reducedferredoxin  (cytosol)

5. acetyl-CoA:enzyme N6-(dihydrolipoyl)lysine S-acetyltransferase, EC 2.3.1.12
   Acetyl-CoA + Dihydrolipoamide <-> CoA + S-Acetyldihydrolipoamide  (cytosol)

6. ITP:oxaloacetate carboxy-lyase (transphosphorylating), EC 4.1.1.32
   Oxaloacetate + H+ + ITP -> CO2 + Phosphoenolpyruvate + IDP  (cytosol)

7. Ethanol:NADP+ oxidoreductase, EC 1.1.1.2, 1.1.1.71
   NADP + Ethanol <-> NADPH + H+ + Acetaldehyde  (cytosol)

8. Acetaldehyde:NAD+ oxidoreductase, EC 1.2.1.3, 1.2.1.5
   H2O + NAD + Acetaldehyde -> NADH + Acetate + 2 H+  (cytosol)

9. Ethanol:NAD+ oxidoreductase, EC 1.1.1.1, 1.1.1.71
   NAD + Ethanol <-> NADH + H+ + Acetaldehyde  (cytosol)

10. alpha-D-Glucose 1-phosphate 1,6-phosphomutase, EC 5.4.2.2, 5.4.2.5
   Glucose-1-phosphate <-> D-glucose-6-phosphate  (cytosol)

11. alpha-D-Glucose 6-phosphate ketol-isomerase, EC 5.1.3.15, 5.3.1.9
   D-glucose-6-phosphate <-> beta-D-Glucose 6-phosphate  (cytosol)

12. beta-D-Glucose 6-phosphate ketol-isomerase, EC 5.3.1.9
   beta-D-Glucose 6-phosphate <-> D-fructose-6-phosphate  (cytosol)

13. D-Glyceraldehyde-3-phosphate ketol-isomerase, EC 5.3.1.1
   Glyceraldehyde3-phosphate <-> Glycerone-phosphate  (cytosol)

14. D-Glyceraldehyde-3-phosphate:NAD+ oxidoreductase(phosphorylating), EC 1.2.1.12, 1.2.1.13, 1.2.1.59
   NAD + Phosphate + Glyceraldehyde3-phosphate <-> NADH + 1,3-Bisphospho-D-glycerate  (cytosol)

15. ATP:3-phospho-D-glycerate 1-phosphotransferase, EC 2.7.2.3
   ADP + 1,3-Bisphospho-D-glycerate -> ATP + H+ + 3-Phosphoglycerate  (cytosol)

16. 2-Phospho-D-glycerate 2,3-phosphomutase, EC 5.4.2.1, 5.4.2.4
   2-Phospho-D-glycerate <-> 3-Phosphoglycerate  (cytosol)

17. alpha-D-Glucose 1-epimerase, EC 5.1.3.3
   D-Glucose <-> beta-D-Glucose  (cytosol)

18. ATP:D-glucose 6-phosphotransferase, EC 2.7.1.1, 2.7.1.2
   ATP + beta-D-Glucose -> ADP + beta-D-Glucose 6-phosphate  (cytosol)

19. Arbutin 6-phosphate glucohydrolase, EC 3.2.1.86
   H2O + Arbutin-6P -> Quinol + beta-D-Glucose 6-phosphate  (cytosol)

20. Salicin 6-phosphate glucohydrolase, EC 3.2.1.86
   H2O + Salicin-6P -> beta-D-Glucose 6-phosphate + Saligenin  (cytosol)

21. Protein-N(pai)-phosphohistidine:sugar N(pai)-phosphotransferase, EC 2.7.1.69
   D-Glucose + H+ + Protein N-pros-phosphohistidine -> D-glucose-6-phosphate + Protein histidine  (cytosol)

Subsystem: Glycolysis / Gluconeogenesis